L-lysine degradation via saccharopine pathway in Ferrimonas sediminum

Class: Amino-acid degradation. Proteins placed by automatic annotation (unreviewed entries).

Sub-pathway: glutaryl-CoA from L-lysine
Step 6 of 6: dihydrolipoyllysine-residue succinyltransferase (EC 2.3.1.61). Genes: SAMN04488540_10571 (A0A1G8R5X0)
  N(6)-[(R)-dihydrolipoyl]-L-lysyl-[protein] + succinyl-CoA = N(6)-[(R)-S(8)-succinyldihydrolipoyl]-L-lysyl-[protein] + CoA [RHEA:15213]
